# Arginine biosynthesis - Coprococcus sp. ART55/1
KEGG pathway coo00220
Organism: Coprococcus sp. ART55/1 (Prokaryotes > Bacteria > Clostridia > Coprococcus)
Genes are placed on KEGG's reference pathway by orthology. The organism may not use every step.
Class: Metabolism > Amino acid metabolism

Arginine biosynthesis, ornithine => arginine (module M00844, complete in this genome)
Step 1: Carbamoyl phosphate + L-Ornithine => L-Citrulline. Carbamoyl phosphate + L-Ornithine <=> Orthophosphate + L-Citrulline (R01398, EC 2.1.3.3). Catalysed by ornithine carbamoyltransferase: CCU_17930.
Step 2: L-Citrulline + L-Aspartate => N-(L-Arginino)succinate. ATP + L-Citrulline + L-Aspartate <=> AMP + Diphosphate + N-(L-Arginino)succinate (R01954, EC 6.3.4.5). Catalysed by argininosuccinate synthase: CCU_01710.
Step 3: N-(L-Arginino)succinate => L-Arginine + Fumarate. N-(L-Arginino)succinate <=> Fumarate + L-Arginine (R01086, EC 4.3.2.1). Catalysed by argininosuccinate lyase: CCU_28000.

Ornithine-ammonia cycle (module M00978, partly present)
Step 1: Ammonia => L-Glutamine. ATP + L-Glutamate + Ammonia <=> ADP + Orthophosphate + L-Glutamine (R00253, EC 6.3.1.2). Catalysed by glutamine synthetase: CCU_03190, CCU_29210.
Step 2: L-Glutamine => Carbamoyl phosphate. 2 ATP + L-Glutamine + HCO3- + H2O <=> 2 ADP + Orthophosphate + L-Glutamate + Carbamoyl phosphate (R00575, EC 6.3.5.5). Catalysed by carbamoyl-phosphate synthase large subunit: CCU_27910; carbamoyl-phosphate synthase small subunit: CCU_27920.
Step 3: Carbamoyl phosphate => L-Citrulline. Reaction R01398 (CCU_17930), as in step 1 of module M00844.
Step 4: L-Citrulline => N-(L-Arginino)succinate. Reaction R01954 (CCU_01710), as in step 2 of module M00844.
Step 5: N-(L-Arginino)succinate => L-Arginine. Reaction R01086 (CCU_28000), as in step 3 of module M00844.
Step 6: L-Arginine => CO2 + Ammonia. Reaction R13308. No gene is listed for this step.

Ornithine biosynthesis, glutamate => ornithine (module M00028, partly present)
Step 1: L-Glutamate => N-Acetyl-L-glutamate. Acetyl-CoA + L-Glutamate <=> CoA + N-Acetyl-L-glutamate (R00259, EC 2.3.1.1). Catalysed by glutamate N-acetyltransferase / amino-acid N-acetyltransferase: CCU_13590.
Step 2: N-Acetyl-L-glutamate => N-Acetyl-L-glutamate 5-phosphate. ATP + N-Acetyl-L-glutamate <=> ADP + N-Acetyl-L-glutamate 5-phosphate (R02649, EC 2.7.2.8). Catalysed by acetylglutamate kinase: CCU_01690.
Step 3: N-Acetyl-L-glutamate 5-phosphate => N-Acetyl-L-glutamate 5-semialdehyde. Reaction R03443. No gene is listed for this step.
Step 4: N-Acetyl-L-glutamate 5-semialdehyde => N-Acetylornithine. N-Acetylornithine + 2-Oxoglutarate <=> N-Acetyl-L-glutamate 5-semialdehyde + L-Glutamate (R02283, EC 2.6.1.11). Catalysed by acetylornithine/N-succinyldiaminopimelate aminotransferase: CCU_01010.
Step 5: N-Acetylornithine <=> L-Ornithine. N-Acetylornithine + L-Glutamate <=> L-Ornithine + N-Acetyl-L-glutamate (R02282, EC 2.3.1.35). Catalysed by glutamate N-acetyltransferase / amino-acid N-acetyltransferase: CCU_13590.

Further reactions
- L-Glutamate <=> Ammonia. L-Glutamate + NADP+ + H2O <=> 2-Oxoglutarate + Ammonia + NADPH + H+ (R00248, EC 1.4.1.4). Catalysed by glutamate dehydrogenase (NADP+): CCU_13410.
- L-Glutamine => Ammonia. L-Glutamine + H2O <=> L-Glutamate + Ammonia (R00256, EC 6.3.5.5). Catalysed by carbamoyl-phosphate synthase large subunit: CCU_27910; carbamoyl-phosphate synthase small subunit: CCU_27920.
- 2-Oxoglutarate => L-Glutamate. L-Alanine + 2-Oxoglutarate <=> Pyruvate + L-Glutamate (R00258, EC 2.6.1.2). Catalysed by alanine-synthesizing transaminase: CCU_18810.
- 2-Oxoglutarate => L-Glutamate. L-Aspartate + 2-Oxoglutarate <=> Oxaloacetate + L-Glutamate (R00355, EC 2.6.1.1). Catalysed by aspartate aminotransferase: CCU_20320.

Modules complete in this genome
- Arginine biosynthesis, ornithine => arginine (M00844)
